Glycine biosynthesis in Rickettsia amblyommatis str. Ac/Pa

Class: Amino-acid biosynthesis. Proteins placed by automatic annotation (unreviewed entries).

Sub-pathway: glycine from L-serine
Step 1 of 1: glycine hydroxymethyltransferase (EC 2.1.2.1). Genes: glyA (APHACPA_0071, A0A0F3MZG4)
  (6R)-5,10-methylene-5,6,7,8-tetrahydrofolate + glycine + H2O = (6S)-5,6,7,8-tetrahydrofolate + L-serine [RHEA:15481]
